Organism: Avicennia marina
Source: MapMan bin assignment (PLAZA 5.0)

Genes assigned to this bin (5):
MSTRG.20772, MSTRG.27156, MSTRG.4676, MSTRG.8786, MSTRG.9400

MapMan bin: Protein modification > phosphorylation > TKL protein kinase superfamily > receptor-like protein kinase (RLCK-XI)
Identifier: 18.4.1.41
Parent bin: Protein modification > phosphorylation > TKL protein kinase superfamily
